MapMan bin: Solute transport > channels > VIC superfamily
Species: Oryza sativa ssp. indica
Database: MapMan bin assignment (PLAZA 5.0)
Identifier: 24.3.2
Parent bin: Solute transport > channels
Child terms with annotated genes: Solute transport > channels > VIC superfamily > voltage-gated calcium cation channel (TPC) (1); Solute transport > channels > VIC superfamily > voltage-gated potassium cation channel (AKT/SKOR/GORK) (10); Solute transport > channels > VIC superfamily > voltage-gated potassium cation channel (TPK/KCO) (4); Solute transport > channels > VIC superfamily > cyclic nucleotide-gated cation channel (CNGC) (17); Solute transport > channels > VIC superfamily > cation channel (DMI1) (3)

Solute transport > channels > VIC superfamily > voltage-gated calcium cation channel (TPC) (1):
OsR498G0101760400.01

Solute transport > channels > VIC superfamily > voltage-gated potassium cation channel (AKT/SKOR/GORK) (10):
OsR498G0102018500.01, OsR498G0101903500.01, OsR498G0510891800.01, OsR498G0612017700.01, OsR498G0203322200.01, OsR498G0713610100.01, OsR498G0612008200.01, OsR498G0100393600.01, OsR498G0101651000.01, OsR498G0408649400.01

Solute transport > channels > VIC superfamily > voltage-gated potassium cation channel (TPK/KCO) (4):
- OsR498G0307058800.01
- OsR498G0101820800.01
- OsR498G0713377900.01
- OsR498G0917020200.01

Solute transport > channels > VIC superfamily > cyclic nucleotide-gated cation channel (CNGC) (17):
- OsR498G0102105000.01
- OsR498G0203347800.01
- OsR498G0204357100.01
- OsR498G0204853900.01
- OsR498G0204913200.01
- OsR498G0306664500.01
- OsR498G0307078700.01
- OsR498G0409364500.01
- OsR498G0511120900.01
- OsR498G0611747500.01
- OsR498G0611825200.01
- OsR498G0612664900.01
- OsR498G0612666700.01
- OsR498G0815559000.01
- OsR498G0917943700.01
- OsR498G1221002000.01
- OsR498G1221573200.01

Solute transport > channels > VIC superfamily > cation channel (DMI1) (3):
OsR498G0102414000.01, OsR498G0305276100.01, OsR498G0307353700.01
